XMP biosynthesis via de novo pathway in Orrella marina

Class: Purine metabolism. Proteins placed by automatic annotation (unreviewed entries).

Sub-pathway: XMP from IMP
Step 1 of 1: IMP dehydrogenase (EC 1.1.1.205). Genes: guaB (DBV39_03525, A0A2R4XGU9)
  IMP + NAD(+) + H2O = XMP + NADH + H(+) [RHEA:11708]
